MapMan bin: Clade-specific metabolism > Brassicaceae > glucosinolate biosynthesis > methylthioalkylmalate isomerase heterodimer
Species: Setaria viridis
Database: MapMan bin assignment (PLAZA 5.0)
Identifier: 30.1.1.3
Parent bin: Clade-specific metabolism > Brassicaceae > glucosinolate biosynthesis
Child terms with annotated genes: Clade-specific metabolism > Brassicaceae > glucosinolate biosynthesis > methylthioalkylmalate isomerase heterodimer > large subunit (1); Clade-specific metabolism > Brassicaceae > glucosinolate biosynthesis > methylthioalkylmalate isomerase heterodimer > small subunit (1)

Clade-specific metabolism > Brassicaceae > glucosinolate biosynthesis > methylthioalkylmalate isomerase heterodimer > large subunit (1):
LOC117865183

Clade-specific metabolism > Brassicaceae > glucosinolate biosynthesis > methylthioalkylmalate isomerase heterodimer > small subunit (1):
- LOC117865145 (3-isopropylmalate dehydratase small subunit 1)
